Vesicle trafficking > exocytic trafficking > exocytosis regulation
Zostera marina, MapMan bin assignment (PLAZA 5.0)

Identifier: 22.5.2
Parent bin: Vesicle trafficking > exocytic trafficking
Child terms with annotated genes: Vesicle trafficking > exocytic trafficking > exocytosis regulation > Exocyst-associated SCD complex (5); Vesicle trafficking > exocytic trafficking > exocytosis regulation > regulatory protein (SCAMP) (4); Vesicle trafficking > exocytic trafficking > exocytosis regulation > regulatory protein (NERD1) (1)

Vesicle trafficking > exocytic trafficking > exocytosis regulation > Exocyst-associated SCD complex (5):
Zosma05g09320, Zosma05g14020, Zosma05g14010, Zosma05g03260, Zosma03g22150

Vesicle trafficking > exocytic trafficking > exocytosis regulation > regulatory protein (SCAMP) (4):
- Zosma01g12700
- Zosma03g32590
- Zosma05g27560
- Zosma06g20660

Vesicle trafficking > exocytic trafficking > exocytosis regulation > regulatory protein (NERD1) (1):
- Zosma05g30560
